Sphingolipid metabolism - Oceanicaulis alexandrii
KEGG pathway oax00600
Organism: Oceanicaulis alexandrii (Prokaryotes > Bacteria > Alphaproteobacteria > Oceanicaulis)
Derived from the reference map by orthology, which does not show that the pathway is active here.
Only part of this genome's gene assignments is listed here.
Class: Metabolism > Lipid metabolism

## Reactions
  Sulfatide => Galactosylceramide. Sulfatide + H2O <=> Galactosylceramide + Sulfate (R04856, EC 3.1.6.1). Catalysed by arylsulfatase: ABWI01_10715.
